# Circadian rhythm - fly - Culicoides brevitarsis
KEGG pathway cbri04711
Organism: Culicoides brevitarsis (Eukaryotes > Animals > Insects > Diptera)
Projected from a reference pathway through KEGG orthologs, so not all of it need apply to this organism.
Class: Organismal Systems > Environmental adaptation

Interactions and regulation (reference wiring, genes placed by orthology)
Key: -> activation, -| inhibition, => induced expression, =| repressed expression, --- binding, -+- dissociation, ..> indirect effect, -/- lost interaction, ... state change.
The complex of dco + RpL30 phosphorylates per
per -> the complex of tim + dco + per
the complex of tim + dco + per ... the complex of dco + per + tim
the complex of dco + per + tim ... the complex of dco + per
the complex of dco + per -| the complex of 134829547 [ARNTL] + Clk
the complex of 134829547 [ARNTL] + Clk => per; cwo; vri; 134832650 [HLF]; tim
134832650 [HLF] => Clk; 134829547 [ARNTL]
vri =| Clk; 134829547 [ARNTL]
tim -> the complex of tim + dco + per
the complex of 134834803 [LSM12] + 134836193 [TYF] -> per (indirect effect)
134828104 [GSK3B] phosphorylates tim

Genes
dco (134836598): discs overgrown protein kinase [K08960; EC 2.7.11.1]
RpL30 (134827479): protein Bride of doubletime isoform X1 [K27238]
per (134835311): period circadian protein isoform X1 [K02633]
134834803: LSM12 homolog A-like [K23643]
134836193: putative uncharacterized protein DDB_G0267840 [K23644]
tim (134831542): protein timeless isoform X1 [K12074]
Clk (134829557): circadian locomoter output cycles protein kaput [K02223; EC 2.3.1.48]
134829547: protein cycle isoform X1 [K02296]
cwo (134834698): transcription factor cwo [K27237]
vri (134834336): nuclear factor interleukin-3-regulated protein [K12114]
134832650: hepatic leukemia factor-like isoform X1 [K09057]
134828104: glycogen synthase kinase-3 beta-like isoform X1 [K03083; EC 2.7.11.26]
